Selenocysteinyl-tRNA(Sec) biosynthesis in Corynebacterium wankanglinii

Class: Aminoacyl-tRNA biosynthesis. Proteins placed by automatic annotation (unreviewed entries).

Sub-pathway: L-seryl-tRNA(Sec) from L-serine and tRNA(Sec)
Step 1 of 1: serine--tRNA ligase (EC 6.1.1.11). Genes: serS (HMA55_07685, A0A7V9A220)
  tRNA(Ser) + L-serine + ATP = L-seryl-tRNA(Ser) + AMP + diphosphate + H(+) [RHEA:12292]
  tRNA(Sec) + L-serine + ATP = L-seryl-tRNA(Sec) + AMP + diphosphate + H(+) [RHEA:42580]
